Organism: Actinomyces slackii. Proteins placed by automatic annotation (unreviewed entries).

Sub-pathway: L-valine from pyruvate
Step 1 of 4: acetolactate synthase (EC 2.2.1.6). Genes: ilvB1 (NCTC11923_01304, A0A3S4SF91), ilvH (NCTC11923_01305, A0A448KCJ8)
  2 pyruvate + H(+) = (2S)-2-acetolactate + CO2 [RHEA:25249]
Step 2 of 4: ketol-acid reductoisomerase (NADP(+)) (EC 1.1.1.86); ketol-acid reductoisomerase [NAD(P)(+)] (EC 1.1.1.383). Genes: ilvC (NCTC11923_01306, A0A3S4TCF6)
  (2R)-2,3-dihydroxy-3-methylbutanoate + NADP(+) = (2S)-2-acetolactate + NADPH + H(+) [RHEA:22068]
  (2R,3R)-2,3-dihydroxy-3-methylpentanoate + NADP(+) = (S)-2-ethyl-2-hydroxy-3-oxobutanoate + NADPH + H(+) [RHEA:13493]
Step 3 of 4: dihydroxy-acid dehydratase (EC 4.2.1.9). Genes: ilvD (NCTC11923_00110, A0A448K9G6)
  (2R,3R)-2,3-dihydroxy-3-methylpentanoate = (S)-3-methyl-2-oxopentanoate + H2O [RHEA:27694]
  (2R)-2,3-dihydroxy-3-methylbutanoate = 3-methyl-2-oxobutanoate + H2O [RHEA:24809]
Step 4 of 4: branched-chain-amino-acid transaminase (EC 2.6.1.42). Genes: ilvE (NCTC11923_02389, A0A448KFJ4)
  L-isoleucine + 2-oxoglutarate = (S)-3-methyl-2-oxopentanoate + L-glutamate [RHEA:24801]
  L-leucine + 2-oxoglutarate = 4-methyl-2-oxopentanoate + L-glutamate [RHEA:18321]
  L-valine + 2-oxoglutarate = 3-methyl-2-oxobutanoate + L-glutamate [RHEA:24813]

Pathway: L-valine biosynthesis (amino-acid biosynthesis) in Actinomyces slackii.
